Regulon: Carubv10023580m.g targets
Species: Capsella rubella
Database: PlantRegMap
Method: promoter motif matches that lie in conserved elements or pass the FunTFBS conservation filter

Targets with a functional binding site (FunTFBS) (110):
Carubv10000611m.g, Carubv10000702m.g, Carubv10001164m.g, Carubv10001435m.g, Carubv10001472m.g, Carubv10001876m.g, Carubv10002548m.g, Carubv10002792m.g, Carubv10002970m.g, Carubv10004103m.g, Carubv10004467m.g, Carubv10004605m.g, Carubv10004668m.g, Carubv10004806m.g, Carubv10004935m.g, Carubv10005354m.g, Carubv10005368m.g, Carubv10005470m.g, Carubv10005819m.g, Carubv10005888m.g, Carubv10006267m.g, Carubv10006419m.g, Carubv10006473m.g, Carubv10006567m.g, Carubv10007192m.g,
Carubv10007659m.g, Carubv10007748m.g, Carubv10007852m.g, Carubv10008123m.g, Carubv10008139m.g, Carubv10008286m.g, Carubv10009124m.g, Carubv10009209m.g, Carubv10009270m.g, Carubv10009327m.g, Carubv10009395m.g, Carubv10009466m.g, Carubv10009468m.g, Carubv10009511m.g, Carubv10009749m.g, Carubv10009766m.g, Carubv10009798m.g, Carubv10009915m.g, Carubv10010090m.g, Carubv10010259m.g, Carubv10010292m.g, Carubv10010337m.g, Carubv10010528m.g, Carubv10011036m.g, Carubv10011199m.g,
Carubv10011276m.g, Carubv10011401m.g, Carubv10012259m.g, Carubv10013176m.g, Carubv10013264m.g, Carubv10013288m.g, Carubv10013762m.g, Carubv10013811m.g, Carubv10014046m.g, Carubv10014729m.g, Carubv10014876m.g, Carubv10015191m.g, Carubv10015417m.g, Carubv10015427m.g, Carubv10015801m.g, Carubv10015828m.g, Carubv10016168m.g, Carubv10016704m.g, Carubv10017439m.g, Carubv10017605m.g, Carubv10017894m.g, Carubv10017963m.g, Carubv10018131m.g, Carubv10018302m.g, Carubv10018325m.g,
Carubv10018516m.g, Carubv10018655m.g, Carubv10018892m.g, Carubv10018998m.g, Carubv10019049m.g, Carubv10019065m.g, Carubv10019693m.g, Carubv10019846m.g, Carubv10020033m.g, Carubv10020662m.g, Carubv10020679m.g, Carubv10020996m.g, Carubv10021224m.g, Carubv10021245m.g, Carubv10021578m.g, Carubv10022132m.g, Carubv10022293m.g, Carubv10023131m.g, Carubv10023520m.g, Carubv10024081m.g, Carubv10024100m.g, Carubv10024302m.g, Carubv10024620m.g, Carubv10024711m.g, Carubv10025063m.g,
Carubv10025171m.g, Carubv10026557m.g, Carubv10026803m.g, Carubv10026938m.g, Carubv10026964m.g, Carubv10027614m.g, Carubv10028156m.g, Carubv10028483m.g, Carubv10028484m.g, Carubv10028652m.g

Targets with a motif in a conserved element (352):
Carubv10000120m.g, Carubv10000222m.g, Carubv10000229m.g, Carubv10000230m.g, Carubv10000234m.g, Carubv10000274m.g, Carubv10000448m.g, Carubv10000560m.g, Carubv10000576m.g, Carubv10000882m.g, Carubv10000894m.g, Carubv10001005m.g, Carubv10001121m.g, Carubv10001124m.g, Carubv10001154m.g, Carubv10001484m.g, Carubv10001539m.g, Carubv10001609m.g, Carubv10001618m.g, Carubv10001685m.g, Carubv10001831m.g, Carubv10001875m.g, Carubv10001953m.g, Carubv10002086m.g, Carubv10002127m.g,
Carubv10002146m.g, Carubv10002222m.g, Carubv10002403m.g, Carubv10002466m.g, Carubv10002530m.g, Carubv10002597m.g, Carubv10002602m.g, Carubv10002612m.g, Carubv10002620m.g, Carubv10002835m.g, Carubv10002950m.g, Carubv10003021m.g, Carubv10003247m.g, Carubv10003318m.g, Carubv10003337m.g, Carubv10003395m.g, Carubv10003623m.g, Carubv10003645m.g, Carubv10003666m.g, Carubv10003675m.g, Carubv10003962m.g, Carubv10004000m.g, Carubv10004112m.g, Carubv10004119m.g, Carubv10004127m.g,
Carubv10004383m.g, Carubv10004442m.g, Carubv10004443m.g, Carubv10004485m.g, Carubv10004519m.g, Carubv10004593m.g, Carubv10004649m.g, Carubv10004692m.g, Carubv10004795m.g, Carubv10004797m.g, Carubv10004799m.g, Carubv10004818m.g, Carubv10004912m.g, Carubv10004932m.g, Carubv10005026m.g, Carubv10005090m.g, Carubv10005137m.g, Carubv10005149m.g, Carubv10005249m.g, Carubv10005257m.g, Carubv10005440m.g, Carubv10005497m.g, Carubv10005505m.g, Carubv10005664m.g, Carubv10005676m.g,
Carubv10005696m.g, Carubv10005770m.g, Carubv10005790m.g, Carubv10005806m.g, Carubv10005867m.g, Carubv10005905m.g, Carubv10005910m.g, Carubv10005942m.g, Carubv10006145m.g, Carubv10006208m.g, Carubv10006394m.g, Carubv10006488m.g, Carubv10006541m.g, Carubv10006611m.g, Carubv10006709m.g, Carubv10006783m.g, Carubv10006974m.g, Carubv10007004m.g, Carubv10007314m.g, Carubv10007383m.g, Carubv10007387m.g, Carubv10007437m.g, Carubv10007492m.g, Carubv10007617m.g, Carubv10007634m.g,
Carubv10007642m.g, Carubv10007649m.g, Carubv10007655m.g, Carubv10008194m.g, Carubv10008197m.g, Carubv10008247m.g, Carubv10008283m.g, Carubv10008518m.g, Carubv10008589m.g, Carubv10008628m.g, Carubv10008653m.g, Carubv10008666m.g, Carubv10008685m.g, Carubv10008712m.g, Carubv10008715m.g, Carubv10008931m.g, Carubv10008936m.g, Carubv10008982m.g, Carubv10009095m.g, Carubv10009109m.g, Carubv10009110m.g, Carubv10009204m.g, Carubv10009242m.g, Carubv10009262m.g, Carubv10009317m.g,
Carubv10009502m.g, Carubv10009540m.g, Carubv10009551m.g, Carubv10009612m.g, Carubv10009633m.g, Carubv10009645m.g, Carubv10009703m.g, Carubv10009800m.g, Carubv10009808m.g, Carubv10009885m.g, Carubv10009908m.g, Carubv10009909m.g, Carubv10010035m.g, Carubv10010051m.g, Carubv10010057m.g, Carubv10010071m.g, Carubv10010093m.g, Carubv10010107m.g, Carubv10010148m.g, Carubv10010173m.g, Carubv10010193m.g, Carubv10010293m.g, Carubv10010302m.g, Carubv10010342m.g, Carubv10010402m.g,
Carubv10010472m.g, Carubv10010703m.g, Carubv10010722m.g, Carubv10010725m.g, Carubv10010770m.g, Carubv10010842m.g, Carubv10010886m.g, Carubv10010927m.g, Carubv10010995m.g, Carubv10011107m.g, Carubv10011109m.g, Carubv10011271m.g, Carubv10011357m.g, Carubv10011400m.g, Carubv10011448m.g, Carubv10011510m.g, Carubv10011558m.g, Carubv10011637m.g, Carubv10011707m.g, Carubv10011875m.g, Carubv10011947m.g, Carubv10011994m.g, Carubv10012047m.g, Carubv10012100m.g, Carubv10012234m.g,
Carubv10012263m.g, Carubv10012286m.g, Carubv10012320m.g, Carubv10012360m.g, Carubv10012400m.g, Carubv10012561m.g, Carubv10012629m.g, Carubv10012856m.g, Carubv10012879m.g, Carubv10012901m.g, Carubv10013076m.g, Carubv10013293m.g, Carubv10013546m.g, Carubv10013611m.g, Carubv10013710m.g, Carubv10013783m.g, Carubv10014042m.g, Carubv10014384m.g, Carubv10014426m.g, Carubv10014651m.g, Carubv10014716m.g, Carubv10014859m.g, Carubv10014929m.g, Carubv10014933m.g, Carubv10015025m.g,
Carubv10015507m.g, Carubv10015554m.g, Carubv10015642m.g, Carubv10015715m.g, Carubv10015824m.g, Carubv10016002m.g, Carubv10016011m.g, Carubv10016090m.g, Carubv10016196m.g, Carubv10016277m.g, Carubv10016338m.g, Carubv10016562m.g, Carubv10016611m.g, Carubv10016616m.g, Carubv10016654m.g, Carubv10016748m.g, Carubv10016827m.g, Carubv10016861m.g, Carubv10016862m.g, Carubv10016896m.g, Carubv10017168m.g, Carubv10017196m.g, Carubv10017216m.g, Carubv10017398m.g, Carubv10017432m.g,
Carubv10017565m.g, Carubv10017603m.g, Carubv10017694m.g, Carubv10017787m.g, Carubv10017978m.g, Carubv10017982m.g, Carubv10018019m.g, Carubv10018060m.g, Carubv10018096m.g, Carubv10018112m.g, Carubv10018154m.g, Carubv10018191m.g, Carubv10018310m.g, Carubv10018522m.g, Carubv10018610m.g, Carubv10018785m.g, Carubv10018795m.g, Carubv10018798m.g, Carubv10018963m.g, Carubv10019481m.g, Carubv10019628m.g, Carubv10019634m.g, Carubv10019682m.g, Carubv10019732m.g, Carubv10019920m.g,
Carubv10019934m.g, Carubv10019967m.g, Carubv10019976m.g, Carubv10020094m.g, Carubv10020122m.g, Carubv10020165m.g, Carubv10020211m.g, Carubv10020355m.g, Carubv10020420m.g, Carubv10020438m.g, Carubv10020515m.g, Carubv10020791m.g, Carubv10020849m.g, Carubv10021232m.g, Carubv10021323m.g, Carubv10021365m.g, Carubv10021462m.g, Carubv10021611m.g, Carubv10021641m.g, Carubv10021788m.g, Carubv10021805m.g, Carubv10021919m.g, Carubv10021965m.g, Carubv10021990m.g, Carubv10022009m.g,
Carubv10022056m.g, Carubv10022125m.g, Carubv10022269m.g, Carubv10022391m.g, Carubv10022405m.g, Carubv10022501m.g, Carubv10022720m.g, Carubv10022927m.g, Carubv10022970m.g, Carubv10023015m.g, Carubv10023089m.g, Carubv10023297m.g, Carubv10023363m.g, Carubv10023400m.g, Carubv10023410m.g, Carubv10023459m.g, Carubv10023478m.g, Carubv10023580m.g, Carubv10023884m.g, Carubv10023918m.g, Carubv10023954m.g, Carubv10024002m.g, Carubv10024052m.g, Carubv10024314m.g, Carubv10024359m.g,
Carubv10024361m.g, Carubv10024722m.g, Carubv10024847m.g, Carubv10024864m.g, Carubv10024930m.g, Carubv10024950m.g, Carubv10025057m.g, Carubv10025072m.g, Carubv10025149m.g, Carubv10025237m.g, Carubv10025249m.g, Carubv10025562m.g, Carubv10025579m.g, Carubv10025602m.g, Carubv10025746m.g, Carubv10025866m.g, Carubv10026029m.g, Carubv10026045m.g, Carubv10026101m.g, Carubv10026146m.g, Carubv10026171m.g, Carubv10026179m.g, Carubv10026284m.g, Carubv10026370m.g, Carubv10026377m.g,
Carubv10026597m.g, Carubv10026701m.g, Carubv10026718m.g, Carubv10026725m.g, Carubv10026730m.g, Carubv10026762m.g, Carubv10026769m.g, Carubv10026786m.g, Carubv10026885m.g, Carubv10026903m.g, Carubv10026931m.g, Carubv10026970m.g, Carubv10027019m.g, Carubv10027041m.g, Carubv10027116m.g, Carubv10027198m.g, Carubv10027456m.g, Carubv10027627m.g, Carubv10027753m.g, Carubv10028053m.g, Carubv10028088m.g, Carubv10028215m.g, Carubv10028237m.g, Carubv10028366m.g, Carubv10028475m.g,
Carubv10028528m.g, Carubv10028529m.g
